A KEGG organism pathway
Organism: Zoogloeaceae bacteirum Par-f-2 (Prokaryotes > Bacteria > Betaproteobacteria > unclassified Zoogloeaceae)
The steps and any description are KEGG's general ones. This genome's genes are matched to them by orthology.

## Reactions
  3-Hydroxyanthranilate => Cinnavalininate. 2 3-Hydroxyanthranilate + 4 Oxygen <=> Cinnavalininate + 2 Superoxide + 2 Hydrogen peroxide + 2 H+ (R02670, EC 1.11.1.21). Catalysed by catalase-peroxidase: katG (C3497_08810).
  Indole-3-acetaldehyde => Indole-3-acetate. Indole-3-acetaldehyde + NAD+ + H2O <=> Indole-3-acetate + NADH + H+ (R02678, EC 1.2.1.3). Catalysed by aldehyde dehydrogenase (NAD+): C3497_03115.
  2-Oxoadipate => Glutaryl-CoA. 2-Oxoadipate + CoA + NAD+ <=> Glutaryl-CoA + CO2 + NADH + H+ (R01933, EC 1.2.1.-). Catalysed by dihydrolipoyl dehydrogenase: lpdA (C3497_07050), lpdA (C3497_11680); 2-oxoglutarate dehydrogenase E2 component (dihydrolipoamide succinyltransferase): C3497_07055.
  Glutaryl-CoA => Crotonoyl-CoA. Glutaryl-CoA + Electron-transferring flavoprotein <=> Crotonoyl-CoA + Reduced electron-transferring flavoprotein + CO2 (R02488, EC 1.3.8.6). Catalysed by glutaryl-CoA dehydrogenase: C3497_01580.
  Crotonoyl-CoA => (S)-3-Hydroxybutanoyl-CoA. (S)-3-Hydroxybutanoyl-CoA <=> Crotonoyl-CoA + H2O (R03026, EC 4.2.1.17). Catalysed by enoyl-CoA hydratase: C3497_11505; 3-hydroxyacyl-CoA dehydrogenase / enoyl-CoA hydratase / 3-hydroxybutyryl-CoA epimerase: C3497_00170.
  (S)-3-Hydroxybutanoyl-CoA => Acetoacetyl-CoA. (S)-3-Hydroxybutanoyl-CoA + NAD+ <=> Acetoacetyl-CoA + NADH + H+ (R01975, EC 1.1.1.35). Catalysed by 3-hydroxyacyl-CoA dehydrogenase / enoyl-CoA hydratase / 3-hydroxybutyryl-CoA epimerase: C3497_00170.
  Acetoacetyl-CoA => Acetyl-CoA. 2 Acetyl-CoA <=> CoA + Acetoacetyl-CoA (R00238, EC 2.3.1.9). Catalysed by acetyl-CoA C-acetyltransferase: C3497_01080, C3497_08480, C3497_00160.
  5-Hydroxyindoleacetaldehyde => 5-Hydroxyindoleacetate. 5-Hydroxyindoleacetaldehyde + NAD+ + H2O <=> 5-Hydroxyindoleacetate + H+ + NADH (R04903, EC 1.2.1.3). Catalysed by aldehyde dehydrogenase (NAD+): C3497_03115.

Name of this pathway: Tryptophan metabolism - Zoogloeaceae bacteirum Par-f-2
KEGG pathway zpa00380
Class: Metabolism > Amino acid metabolism
